Organism: Idiomarina zobellii. Proteins placed by automatic annotation (unreviewed entries).

Sub-pathway: UDP-N-acetyl-alpha-D-glucosamine from N-acetyl-alpha-D-glucosamine 1-phosphate
Step 1 of 1: UDP-N-acetylglucosamine diphosphorylase (EC 2.7.7.23); glucosamine-1-phosphate N-acetyltransferase (EC 2.3.1.157). Genes: glmU (AFK76_11815, A0A837NAV5)
  N-acetyl-alpha-D-glucosamine 1-phosphate + UTP + H(+) = UDP-N-acetyl-alpha-D-glucosamine + diphosphate [RHEA:13509]
  alpha-D-glucosamine 1-phosphate + acetyl-CoA = N-acetyl-alpha-D-glucosamine 1-phosphate + CoA + H(+) [RHEA:13725]

Pathway: UDP-N-acetyl-alpha-D-glucosamine biosynthesis (nucleotide-sugar biosynthesis) in Idiomarina zobellii.
